MapMan bin: Cell cycle organisation > germline development
Species: Glycine max
Database: MapMan bin assignment (PLAZA 5.0)
Identifier: 13.7
Parent bin: Cell cycle organisation
Child terms with annotated genes: Cell cycle organisation > germline development > male germ cell division (11); Cell cycle organisation > germline development > gamete fusion (18); Cell cycle organisation > germline development > central cell fertilization (4); Cell cycle organisation > germline development > embryogenesis (19)

Cell cycle organisation > germline development > male germ cell division (11):
Glyma.07G110700, Glyma.18G062700, LOC100777075, LOC100777141, LOC100791057, LOC100792631, LOC100793689, LOC100794351, LOC100794488, LOC100805384, LOC102661544

Cell cycle organisation > germline development > gamete fusion (18):
Glyma.05G187500, Glyma.08G145800, Glyma.09G081380, Glyma.09G081420, Glyma.11G176306, LOC100786794, LOC100794070, LOC100801164, LOC100802901, LOC100806037, LOC100806096, LOC100818339, LOC102659898, LOC102664760, LOC102667984, LOC102670118, LOC102670289, LOC121175149

Cell cycle organisation > germline development > central cell fertilization (4):
- LOC100305576 (omega-hydroxypalmitate O-feruloyl transferase)
- LOC100499712 (omega-hydroxypalmitate O-feruloyl transferase)
- LOC100780971 (omega-hydroxypalmitate O-feruloyl transferase)
- LOC100805510 (fatty alcohol:caffeoyl-CoA acyltransferase)

Cell cycle organisation > germline development > embryogenesis (19):
Glyma.17G080975 LOC100775754 LOC100780275 LOC100785684 LOC100790134 LOC100792191 LOC100797913 LOC100800419 LOC100802025 LOC100803582 LOC100804430 LOC100805449 LOC100812661 LOC100814301 LOC100814482 LOC100814908 LOC100817912 LOC100818993 LOC100819110
